S-adenosylmethioninamine biosynthesis in Theropithecus gelada

Class: Amine and polyamine biosynthesis. Proteins placed by automatic annotation (unreviewed entries).

Sub-pathway: S-adenosylmethioninamine from S-adenosyl-L-methionine
Step 1 of 1: adenosylmethionine decarboxylase (EC 4.1.1.50). Genes: AMD1 (A0A8D2EAH7)
  S-adenosyl-L-methionine + H(+) = S-adenosyl 3-(methylsulfanyl)propylamine + CO2 [RHEA:15981]
